Photosynthesis > photorespiration > aminotransferase activities > glutamate-glyoxylate transaminase
Spirodela polyrhiza, MapMan bin assignment (PLAZA 5.0)

Identifier: 1.3.3.1
Parent bin: Photosynthesis > photorespiration > aminotransferase activities

Genes assigned to this bin (1):
- Spipo27G0002800
